# Predicted complex FERMT1-FERMT3
Organism: Homo sapiens
Complex Portal accession: CPX-22349

Components:
- FERMT3 (Fermitin family homolog 3, UniProt Q86UX7)
- FERMT1 (Fermitin family homolog 1, UniProt Q9BQL6)

hu.MAP: huMAP3_03613.1
Evidence: machine learning method evidence used in automatic assertion (ECO:0008004)